Organism: Brachypodium distachyon
Source: MapMan bin assignment (PLAZA 5.0)

Genes assigned to this bin (26):
- LOC100838840 (protein MARD1)
- LOC100835106 (uncharacterized LOC100835106)
- Bradi3g52009
- LOC100822402 (uncharacterized LOC100822402)
- LOC100821938 (uncharacterized LOC100821938)
- LOC100826263 (uncharacterized LOC100826263)
- LOC100827581 (uncharacterized LOC100827581)
- LOC100844787 (uncharacterized LOC100844787)
- LOC100838231 (uncharacterized LOC100838231)
- LOC100839281 (uncharacterized LOC100839281)
- LOC100833077 (protein MARD1)
- LOC100821368 (uncharacterized LOC100821368)
- LOC100845407 (uncharacterized LOC100845407)
- LOC100830122 (uncharacterized LOC100830122)
- LOC100822608 (uncharacterized LOC100822608)
- LOC100821672 (uncharacterized LOC100821672)
- LOC100837238 (uncharacterized LOC100837238)
- LOC100830428 (uncharacterized LOC100830428)
- LOC100832899 (uncharacterized LOC100832899)
- Bradi1g21430
- LOC112271736 (uncharacterized LOC112271736)
- LOC100825384 (serine, glycine and glutamine-rich protein)
- LOC100826964 (uncharacterized LOC100826964)
- LOC100824128 (uncharacterized LOC100824128)
- LOC100822298 (uncharacterized LOC100822298)
- LOC100821069 (angiomotin)

MapMan bin: Multi-process regulation > SnRK1-kinase regulatory system > SnRK1-interacting factor (FLZ)
Identifier: 27.3.3
Parent bin: Multi-process regulation > SnRK1-kinase regulatory system
